One subsystem of AGORA2 Bacillus velezensis AS433, a genome-scale metabolic model of Bacillus velezensis AS433, version 2.01: 10 reactions and 13 genes.

1. 1-pyrroline-5-carboxylate dehydrogenase, EC 1.5.1.12
   1-Pyrroline-5-carboxylate + 2 H2O + NAD+ => L-glutamate + H+ + NADH  (cytosol)
   Genes: Bacillus_velezensis_AS433__.RAST.CDS.3707 or Bacillus_velezensis_AS433__.RAST.CDS.306
   MetaNetX MNXR69619

2. L-Alanine Transaminase, EC 2.6.1.2
   2-Oxoglutarate + L-alanine <=> L-glutamate + Pyruvate  (cytosol)
   Rhea 19456; KEGG R00258; MetaNetX MNXR95698

3. Glutamine Synthetase, EC 6.3.1.2
   ATP + L-glutamate + Ammonium => ADP + L-glutamine + H+ + phosphate  (cytosol)
   Genes: Bacillus_velezensis_AS433__.RAST.CDS.1839
   Rhea 16172; KEGG R00253; MetaNetX MNXR100024

4. glutaminase, EC 1.4.1.13, 1.4.7.1, 3.5.1.2, 3.5.1.38, 4.3.3.6, 6.3.4.2, 6.3.5.2, 6.3.5.4, 6.3.5.5
   L-glutamine + H2O => L-glutamate + Ammonium  (cytosol)
   Genes: Bacillus_velezensis_AS433__.RAST.CDS.237 or Bacillus_velezensis_AS433__.RAST.CDS.1567
   Rhea 15892; KEGG R00256; MetaNetX MNXR100030

5. glutamate dehydrogenase (NAD), EC 1.4.1.4
   L-glutamate + H2O + NAD+ => 2-Oxoglutarate + H+ + NADH + Ammonium  (cytosol)
   Genes: Bacillus_velezensis_AS433__.RAST.CDS.3709 or Bacillus_velezensis_AS433__.RAST.CDS.2258
   MetaNetX MNXR82979

6. 4-aminobutyrate transaminase, EC 2.6.1.19
   4-Aminobutanoate + 2-Oxoglutarate => L-glutamate + Succinic semialdehyde  (cytosol)
   Genes: Bacillus_velezensis_AS433__.RAST.CDS.382 or Bacillus_velezensis_AS433__.RAST.CDS.2662

7. L-Glutamate:NADP+ oxidoreductase (transaminating), EC 1.4.1.13
   2 L-glutamate + NADP+ <=> 2-Oxoglutarate + L-glutamine + H+ + NADPH  (cytosol)
   Genes: Bacillus_velezensis_AS433__.RAST.CDS.1994 and Bacillus_velezensis_AS433__.RAST.CDS.1995
   MetaNetX MNXR31609

8. D-alanine transaminase, EC 2.6.1.21
   2-Oxoglutarate + D-alanine <=> D-Glutamate + Pyruvate  (cytosol)
   Genes: Bacillus_velezensis_AS433__.RAST.CDS.981
   MetaNetX MNXR629

9. glutamate racemase, EC 5.1.1.3
   D-Glutamate <=> L-glutamate  (cytosol)
   Genes: Bacillus_velezensis_AS433__.RAST.CDS.2721
   MetaNetX MNXR31606

10. 1-pyrroline-5-carboxylate dehydrogenase, EC 1.5.1.12
   L-Glutamate 5-semialdehyde + H2O + NAD+ => L-glutamate + 2 H+ + NADH  (cytosol)
   Genes: Bacillus_velezensis_AS433__.RAST.CDS.306 or Bacillus_velezensis_AS433__.RAST.CDS.3707
   MetaNetX MNXR32297

Subsystem: Glutamate metabolism